Protoporphyrin-IX biosynthesis in Tsuneonella dongtanensis

Class: Porphyrin-containing compound metabolism. Proteins placed by automatic annotation (unreviewed entries).

Sub-pathway: 5-aminolevulinate from glycine
Step 1 of 1: 5-aminolevulinate synthase (EC 2.3.1.37). Genes: hemA (A6F68_01871, A0A1B2AE57)
  succinyl-CoA + glycine + H(+) = 5-aminolevulinate + CO2 + CoA [RHEA:12921]

Sub-pathway: coproporphyrinogen-III from 5-aminolevulinate
Step 1 of 4: porphobilinogen synthase (EC 4.2.1.24). Genes: hemB (A6F68_00453, A0A1B2AA83)
  2 5-aminolevulinate = porphobilinogen + 2 H2O + H(+) [RHEA:24064]
Step 2 of 4: hydroxymethylbilane synthase (EC 2.5.1.61). Genes: hemC (A6F68_02482, A0A1B2AFV2)
  4 porphobilinogen + H2O = hydroxymethylbilane + 4 NH4(+) [RHEA:13185]
Step 4 of 4: uroporphyrinogen decarboxylase (EC 4.1.1.37). Genes: hemE (A6F68_00483, A0A1B2AAB3)
  uroporphyrinogen III + 4 H(+) = coproporphyrinogen III + 4 CO2 [RHEA:19865]

Sub-pathway: protoporphyrinogen-IX from coproporphyrinogen-III (AdoMet route)
Step 1 of 1: coproporphyrinogen dehydrogenase (EC 1.3.98.3). Genes: hemN_1 (A6F68_01105, A0A1B2AC04)
  coproporphyrinogen III + 2 S-adenosyl-L-methionine = protoporphyrinogen IX + 2 5'-deoxyadenosine + 2 L-methionine + 2 CO2 [RHEA:15425]

Sub-pathway: protoporphyrin-IX from protoporphyrinogen-IX
Step 1 of 1. Genes: A6F68_00482 (A0A1B2AA23)
  protoporphyrinogen IX + 3 A = protoporphyrin IX + 3 AH2 [RHEA:62000]
